Protein biosynthesis > ribosome biogenesis > large ribosomal subunit (LSU) > LSU processome > pre-60S ribosomal subunit nuclear assembly > PES-BOP1-WDR12 (PeBoW) complex > component WDR12
Brachypodium distachyon, MapMan bin assignment (PLAZA 5.0)

Identifier: 17.1.2.2.1.10.3
Parent bin: Protein biosynthesis > ribosome biogenesis > large ribosomal subunit (LSU) > LSU processome > pre-60S ribosomal subunit nuclear assembly > PES-BOP1-WDR12 (PeBoW) complex

Genes assigned to this bin (1):
- LOC100842829 (ribosome biogenesis protein WDR12 homolog)
